Organism: Cenchrus purpureus
Source: MapMan bin assignment (PLAZA 5.0)

Genes assigned to this bin (13):
GWHGAORA002319, GWHGAORA002320, GWHGAORA002322, GWHGAORA008308, GWHGAORA008375, GWHGAORA015817, GWHGAORA015818, GWHGAORA029654, GWHGAORA056855, GWHGAORA058836, GWHGAORA058837, GWHGAORA058838, GWHGAORA063830

MapMan bin: Solute transport > primary active transport > ABC superfamily > ABC2 family > subfamily ABCA transporter
Identifier: 24.1.3.2.1
Parent bin: Solute transport > primary active transport > ABC superfamily > ABC2 family
